One subsystem of EMBL GEMs Actinomadura formosensis NBRC 14204, a genome-scale metabolic model of Actinomadura formosensis NBRC 14204: 3 reactions and 3 genes.
The model file names no subsystems; reactions are grouped by the subsystem or pathway that their identifiers have in BiGG, VMH, KEGG or MetaCyc, so a group may be only a fragment of its pathway.

1. Glycerate kinase, EC 2.7.1.31
   ATP + (R)-Glycerate -> 3-Phospho-D-glycerate + ADP + H+  (cytosol)
   Genes: WP_067793680.1

2. Glycolate dehydrogenase (NAD), EC 1.1.1.79
   Glyoxylate + H+ + NADH -> Glycolate + NAD+  (cytosol)
   Genes: WP_067800874.1 or WP_084263204.1

3. Glycolate dehydrogenase (NADP), EC 1.1.1.79
   Glyoxylate + H+ + NADPH -> Glycolate + NADP+  (cytosol)
   Genes: WP_067800874.1

Subsystem: Glyoxylate Metabolism